# Ubiquinone and other terpenoid-quinone biosynthesis - Rhizorhabdus dicambivorans
KEGG pathway rdi00130
Organism: Rhizorhabdus dicambivorans (Prokaryotes > Bacteria > Alphaproteobacteria > Rhizorhabdus)
The steps and any description are KEGG's general ones. This genome's genes are matched to them by orthology.
Class: Metabolism > Metabolism of cofactors and vitamins

Ubiquinone (UQ), also called coenzyme Q, and plastoquinone (PQ) are electron carriers in oxidative phosphorylation and photosynthesis, respectively. The quinoid nucleus of ubiquinone is derived from the shikimate pathway; 4-hydroxybenzoate is directly formed from chorismate in bacteria, while it can be formed from either chorismate or tyrosine in yeast. The following biosynthesis of terpenoid moiety involves reactions of prenylation, decarboxylation, and three hydroxylations alternating with three methylations. The order of these reactions are somewhat different between bacteria and yeast. Phylloquinone (vitamin K1), menaquinone (vitamin K2), and tocopherol (vitamin E) are fat-soluble vitamins. Phylloquinone is a compound present in all photosynthetic plants serving as a cofactor for photosystem I-mediated electron transport. Menaquinone is an obligatory component of the electron-transfer pathway in bacteria.

Ubiquinone biosynthesis, prokaryotes, chorismate (+ polyprenyl-PP) => ubiquinol (module M00117, partly present)
Step 1: Chorismate <=> 4-Hydroxybenzoate. Reaction R01302. No gene is listed for this step.
Step 2: 4-Hydroxybenzoate + all-trans-Polyprenyl diphosphate => 4-Hydroxy-3-polyprenylbenzoate. all-trans-Polyprenyl diphosphate + 4-Hydroxybenzoate <=> 4-Hydroxy-3-polyprenylbenzoate + Diphosphate (R05000, EC 2.5.1.39). Catalysed by 4-hydroxybenzoate polyprenyltransferase: CMV14_23380.
Step 3: 4-Hydroxy-3-polyprenylbenzoate => 2-Polyprenylphenol. Reaction R04985. No gene is listed for this step.
Step 4: 2-Polyprenylphenol => 2-Polyprenyl-6-hydroxyphenol. Reaction R08768. No gene is listed for this step.
Step 5: 2-Polyprenyl-6-hydroxyphenol => 2-Polyprenyl-6-methoxyphenol. 2-Polyprenyl-6-hydroxyphenol + S-Adenosyl-L-methionine <=> 2-Polyprenyl-6-methoxyphenol + S-Adenosyl-L-homocysteine (R08769, EC 2.1.1.222). Catalysed by 2-polyprenyl-6-hydroxyphenyl methylase / 3-demethylubiquinone-9 3-methyltransferase: CMV14_17700.
Step 6: 2-Polyprenyl-6-methoxyphenol => 2-Methoxy-6-all-trans-polyprenyl-1,4-benzoquinol. 2-Polyprenyl-6-methoxyphenol + Oxygen <=> 2-Methoxy-6-all-trans-polyprenyl-1,4-benzoquinol + H2O (R12658, EC 1.14.13.-). Catalysed by 2-octaprenyl-6-methoxyphenol hydroxylase: CMV14_22155.
Step 7: 2-Methoxy-6-all-trans-polyprenyl-1,4-benzoquinol => 5-Methoxy-2-methyl-3-(all-trans-polyprenyl)benzene-1,4-diol. S-Adenosyl-L-methionine + 2-Methoxy-6-all-trans-polyprenyl-1,4-benzoquinol <=> S-Adenosyl-L-homocysteine + 5-Methoxy-2-methyl-3-(all-trans-polyprenyl)benzene-1,4-diol (R09737, EC 2.1.1.201). Catalysed by demethylmenaquinone methyltransferase / 2-methoxy-6-polyprenyl-1,4-benzoquinol methylase: ubiE (CMV14_11010).
Step 8: 5-Methoxy-2-methyl-3-(all-trans-polyprenyl)benzene-1,4-diol => 3-Demethylubiquinol. 5-Methoxy-2-methyl-3-(all-trans-polyprenyl)benzene-1,4-diol + Reduced acceptor + Oxygen <=> 3-Demethylubiquinol + Acceptor + H2O (R12067, EC 1.14.99.60). Catalysed by 3-demethoxyubiquinol 3-hydroxylase: CMV14_03365.
Step 9: 3-Demethylubiquinol => Ubiquinol. S-Adenosyl-L-methionine + 3-Demethylubiquinol <=> S-Adenosyl-L-homocysteine + Ubiquinol (R12657, EC 2.1.1.64). Catalysed by 2-polyprenyl-6-hydroxyphenyl methylase / 3-demethylubiquinone-9 3-methyltransferase: CMV14_17700.

Further reactions
  2-Succinylbenzoyl-CoA <=> 1,4-Dihydroxy-2-naphthoyl-CoA. 2-Succinylbenzoyl-CoA <=> 1,4-Dihydroxy-2-naphthoyl-CoA + H2O (R07263, EC 4.1.3.36). Catalysed by naphthoate synthase: CMV14_08240.
  Demethylmenaquinol => Menaquinol. Demethylmenaquinol + S-Adenosyl-L-methionine <=> Menaquinol + S-Adenosyl-L-homocysteine (R09736, EC 2.1.1.163). Catalysed by demethylmenaquinone methyltransferase / 2-methoxy-6-polyprenyl-1,4-benzoquinol methylase: ubiE.
  Phylloquinone => Phylloquinol. Phylloquinone + NADH + H+ <=> Phylloquinol + NAD+ (R03816, EC 1.6.5.2). Catalysed by NAD(P)H dehydrogenase (quinone): CMV14_01200.
  Links 2-Polyprenyl-3-methyl-6-methoxy-1,4-benzoquinone and 2-Polyprenyl-3-methyl-5-hydroxy-6-methoxy-1,4-benzoquinone. 2-Polyprenyl-3-methyl-6-methoxy-1,4-benzoquinone + Reduced acceptor + Oxygen <=> 2-Polyprenyl-3-methyl-5-hydroxy-6-methoxy-1,4-benzoquinone + Acceptor + H2O (R08775, EC 1.14.13.-). Catalysed by 3-demethoxyubiquinol 3-hydroxylase: CMV14_03365.
  Menaquinone => Menaquinol. Menaquinone + H+ + NADH <=> Menaquinol + NAD+ (R02964, EC 1.6.5.2). Catalysed by NAD(P)H dehydrogenase (quinone): CMV14_01200.
  3-(4-Hydroxyphenyl)pyruvate => Homogentisate. 3-(4-Hydroxyphenyl)pyruvate + Oxygen <=> Homogentisate + CO2 (R02521, EC 1.13.11.27). Catalysed by 4-hydroxyphenylpyruvate dioxygenase: hppD (CMV14_23165).
  2-Polyprenyl-6-methoxyphenol + Oxygen <=> 2-Polyprenyl-6-methoxy-1,4-benzoquinone + H2O (R08773, EC 1.14.13.-). Catalysed by 2-octaprenyl-6-methoxyphenol hydroxylase: CMV14_22155.
  2-Polyprenyl-6-methoxy-1,4-benzoquinone + S-Adenosyl-L-methionine <=> 2-Polyprenyl-3-methyl-6-methoxy-1,4-benzoquinone + S-Adenosyl-L-homocysteine (R08774). Catalysed by demethylmenaquinone methyltransferase / 2-methoxy-6-polyprenyl-1,4-benzoquinol methylase: ubiE.

Compounds on the reference map, across all species
L-Tyrosine; 4-Hydroxybenzoate; p-Coumaroyl-CoA; Chorismate; Geranyl diphosphate; Geranylgeranyl diphosphate; Ubiquinol; Ubiquinone; trans-Cinnamate; Homogentisate; 4-Coumarate; Menaquinone; Isochorismate; 3-(4-Hydroxyphenyl)pyruvate; Phylloquinone; alpha-Tocopherol; gamma-Tocopherol; 2-Succinylbenzoate; 4-Hydroxybenzoyl-CoA; 2-Succinylbenzoyl-CoA; Phylloquinol; 1,4-Dihydroxy-2-naphthoate; (R)-3-(4-Hydroxyphenyl)lactate; 4-(beta-D-Glucosyloxy)benzoate; all-trans-Nonaprenyl diphosphate; Phytyl diphosphate; 2-Polyprenylphenol; (1R,6R)-6-Hydroxy-2-succinylcyclohexa-2,4-diene-1-carboxylate; Menaquinol; all-trans-Polyprenyl diphosphate; 4-Hydroxy-3-polyprenylbenzoate; Vitamin K1 epoxide; Spirodilactone; Geranylhydroquinone; 2-Phytyl-1,4-naphthoquinone; delta-Tocopherol; beta-Tocopherol; alpha-Tocotrienol; beta-Tocotrienol; gamma-Tocotrienol; delta-Tocotrienol; 1,4-Dihydroxy-2-naphthoyl-CoA; 2-Methyl-6-phytylquinol; 2,3-Dimethyl-5-phytylquinol; 2-Succinyl-5-enolpyruvyl-6-hydroxy-3-cyclohexene-1-carboxylate; Plastoquinol-9; Futalosine; Dehypoxanthine futalosine; Cyclic dehypoxanthine futalosine; 1,4-Dihydroxy-6-naphthoate; Shikonin; 2-Polyprenyl-6-hydroxyphenol; 2-Polyprenyl-6-methoxyphenol; 3,4-Dihydroxy-5-polyprenylbenzoate; 3-Methoxy-4-hydroxy-5-polyprenylbenzoate; 2-Polyprenyl-3-methyl-6-methoxy-1,4-benzoquinone; 2-Polyprenyl-3-methyl-5-hydroxy-6-methoxy-1,4-benzoquinone; 2-Methyl-6-solanyl-1,4-benzoquinol; Geranyl-hydroxybenzoate; 3''-Hydroxy-geranylhydroquinone; Deoxyshikonin; Dihydroechinofuran; Dihydroshikonofuran; Demethylmenaquinol; 2-Methoxy-6-all-trans-polyprenyl-1,4-benzoquinol; 5-Methoxy-2-methyl-3-(all-trans-polyprenyl)benzene-1,4-diol; 2,3-Epoxymenaquinone; 6-Geranylgeranyl-2-methylbenzene-1,4-diol; 6-Geranylgeranyl-2,3-dimethylbenzene-1,4-diol; 3-[(1-Carboxyvinyl)oxy]benzoate; 6-Amino-6-deoxyfutalosine; Demethylphylloquinol; 3-Demethylubiquinol; 2-Carboxy-1,4-naphthoquinone

Related pathways
  Oxidative phosphorylation; Phenylalanine, tyrosine and tryptophan biosynthesis; Terpenoid backbone biosynthesis
